Riboflavin biosynthesis in Streptomyces reniochalinae

Class: Cofactor biosynthesis. Proteins placed by automatic annotation (unreviewed entries).

Sub-pathway: 2-hydroxy-3-oxobutyl phosphate from D-ribulose 5-phosphate
Step 1 of 1: 3,4-dihydroxy-2-butanone-4-phosphate synthase (EC 4.1.99.12); GTP cyclohydrolase II (EC 3.5.4.25). Genes: ribBA (DQ392_12375, A0A367EKV1)
  D-ribulose 5-phosphate = (2S)-2-hydroxy-3-oxobutyl phosphate + formate + H(+) [RHEA:18457]
  GTP + 4 H2O = 2,5-diamino-6-hydroxy-4-(5-phosphoribosylamino)-pyrimidine + formate + 2 phosphate + 3 H(+) [RHEA:23704]

Sub-pathway: 5-amino-6-(D-ribitylamino)uracil from GTP
Step 2 of 4: diaminohydroxyphosphoribosylaminopyrimidine deaminase (EC 3.5.4.26); 5-amino-6-(5-phosphoribosylamino)uracil reductase (EC 1.1.1.193). Genes: ribD (DQ392_12390, A0A367EL18)
  2,5-diamino-6-hydroxy-4-(5-phosphoribosylamino)-pyrimidine + H2O + H(+) = 5-amino-6-(5-phospho-D-ribosylamino)uracil + NH4(+) [RHEA:21868]
  5-amino-6-(5-phospho-D-ribitylamino)uracil + NADP(+) = 5-amino-6-(5-phospho-D-ribosylamino)uracil + NADPH + H(+) [RHEA:17845]

Sub-pathway: riboflavin from 2-hydroxy-3-oxobutyl phosphate and 5-amino-6-(D-ribitylamino)uracil
Step 1 of 2: 6,7-dimethyl-8-ribityllumazine synthase (EC 2.5.1.78). Genes: ribH (DQ392_12370, A0A367EMV7)
  (2S)-2-hydroxy-3-oxobutyl phosphate + 5-amino-6-(D-ribitylamino)uracil = 6,7-dimethyl-8-(1-D-ribityl)lumazine + phosphate + 2 H2O + H(+) [RHEA:26152]
